Valine, leucine and isoleucine biosynthesis - Ignavibacterium album
KEGG pathway ial00290
Organism: Ignavibacterium album (Prokaryotes > Bacteria > Ignavibacteriota > Ignavibacterium)
Genes are placed on KEGG's reference pathway by orthology. The organism may not use every step.
Class: Metabolism > Amino acid metabolism

## Reactions
* 3-Methyl-2-oxobutanoic acid => L-Valine. L-Valine + 2-Oxoglutarate <=> 3-Methyl-2-oxobutanoic acid + L-Glutamate (R01214, EC 2.6.1.42). Catalysed by branched-chain amino acid aminotransferase: ilvE (IALB_0492).
* (S)-3-Methyl-2-oxopentanoic acid => L-Isoleucine. L-Isoleucine + 2-Oxoglutarate <=> (S)-3-Methyl-2-oxopentanoic acid + L-Glutamate (R02199, EC 2.6.1.42). Catalysed by branched-chain amino acid aminotransferase: ilvE.
* 3-Methyl-2-oxobutanoic acid <=> L-Valine. L-Valine + Pyruvate <=> 3-Methyl-2-oxobutanoic acid + L-Alanine (R01215, EC 2.6.1.66). Catalysed by alanine-synthesizing transaminase: alaA (IALB_0891).
* L-Leucine <=> 4-Methyl-2-oxopentanoate. L-Leucine + 2-Oxoglutarate <=> 4-Methyl-2-oxopentanoate + L-Glutamate (R01090, EC 2.6.1.42). Catalysed by branched-chain amino acid aminotransferase: ilvE.
